O-Antigen repeat unit biosynthesis - Streptococcus ferus
KEGG pathway sfer00542
Organism: Streptococcus ferus (Prokaryotes > Bacteria > Bacilli > Streptococcus)
Genes are placed on KEGG's reference pathway by orthology. The organism may not use every step.
Class: Metabolism > Glycan biosynthesis and metabolism

## Genes
  wecA (NCTC12278_00272): glycosyl transferase N-acetylglucosaminyltransferase RgpG [K02851; EC 2.7.8.33, 2.7.8.35]
